A KEGG organism pathway
Organism: Mycobacterium kansasii ATCC 12478 (Prokaryotes > Bacteria > Actinomycetota > Mycobacterium)
Genes are placed on KEGG's reference pathway by orthology. The organism may not use every step.
Only part of this genome's gene assignments is listed here.

Genes
* MKAN_24065: ribonuclease III [K03685; EC 3.1.26.3]
* MKAN_05695: oligoribonuclease [K13288; EC 3.1.-.-]

The pathway described above: Ribosome biogenesis in eukaryotes - Mycobacterium kansasii ATCC 12478
KEGG pathway mkn03008
Class: Genetic Information Processing > Translation

Ribosomes are the cellular factories responsible for making proteins. In eukaryotes, ribosome biogenesis involves the production and correct assembly of four rRNAs and about 80 ribosomal proteins. It requires hundreds of factors not present in the mature particle. In the absence of these proteins, ribosome biogenesis is stalled and cell growth is terminated even under optimal growth conditions. The primary pre-rRNA transcript is assembled into the 90S pre-ribosome, which contains both 40S and 60S assembly factors. Within this complex, the pre-rRNA is cleaved. pre-60S ribosomes are subjected to several sequential processing steps in the nucleoplasm involving numerous assembly intermediates before it is exported to the cytoplasm and matured into the 60S ribosomal subunit. The pre-40S ribosome is matured to the small ribosomal subunit in the cytoplasm by cleavage.
